Pyridoxal phosphate biosynthesis in Sulfuriroseicoccus oceanibius T37

Genome GCF_010681825.2 (Verrucomicrobiota); 4 of 8 orthologous groups present.

- dxs, Deoxyxylulose-5-phosphate synthase (COG1154; EC 2.2.1.7): G3M56_RS02925 (WP_235203558.1, 630 aa)
  D-glyceraldehyde 3-phosphate + pyruvate + H(+) = 1-deoxy-D-xylulose 5-phosphate + CO2
- pdxA, 4-hydroxy-L-threonine phosphate dehydrogenase PdxA (COG1995; EC 1.1.1.262): G3M56_RS13010 (WP_164365268.1, 319 aa)
  4-(phosphooxy)-L-threonine + NAD(+) = 3-amino-2-oxopropyl phosphate + CO2 + NADH
- pdxJ, Pyridoxine 5'-phosphate synthase PdxJ (COG0854; EC 2.6.99.2): G3M56_RS08085 (WP_235203321.1, 246 aa)
  3-amino-2-oxopropyl phosphate + 1-deoxy-D-xylulose 5-phosphate = pyridoxine 5'-phosphate + phosphate + 2 H2O + H(+)
- pdxH, Pyridoxine/pyridoxamine 5'-phosphate oxidase (COG0259; EC 1.4.3.5): G3M56_RS11260 (WP_235203406.1, 217 aa)
  (1) pyridoxamine 5'-phosphate + O2 + H2O = pyridoxal 5'-phosphate + H2O2 + NH4(+). (2) pyridoxine 5'-phosphate + O2 = pyridoxal 5'-phosphate + H2O2
Not found in this genome: PdxB (COG1052), pdxK (COG2240), SNZ1 (COG0214), SNZ2 (COG0311)
